Homologous recombination - Tenacibaculum maritimum
KEGG pathway tmar03440
Organism: Tenacibaculum maritimum (Prokaryotes > Bacteria > Bacteroidota > Tenacibaculum)
Projected from a reference pathway through KEGG orthologs, so not all of it need apply to this organism.
Class: Genetic Information Processing > Replication and repair

Homologous recombination (HR) is essential for the accurate repair of DNA double-strand breaks (DSBs), potentially lethal lesions. HR takes place in the late S-G2 phase of the cell cycle and involves the generation of a single-stranded region of DNA, followed by strand invasion, formation of a Holliday junction, DNA synthesis using the intact strand as a template, branch migration and resolution. It is investigated that RecA/Rad51 family proteins play a central role. The breast cancer susceptibility protein Brca2 and the RecQ helicase BLM (Bloom syndrome mutated) are tumor suppressors that maintain genome integrity, at least in part, through HR.

## Genes
* recJ (MARIT_2990): Single-stranded-DNA-specific exonuclease RecJ [K07462; EC 3.1.-.-]
* MARIT_0116: single-stranded DNA-binding protein [K03111]
* MARIT_0340: Single-stranded DNA-binding protein [K03111]
* recF (MARIT_2203): DNA replication and repair protein RecF [K03629]
* recO (MARIT_2971): DNA repair protein RecO [K03584]
* recR (MARIT_2127): Recombination protein RecR [K06187]
* recA (MARIT_3178): DNA strand exchange and recombination protein with protease and nuclease activity [K03553]
* polA (MARIT_2759): DNA polymerase I [K02335; EC 2.7.7.7]
* ruvA (MARIT_2961): Holliday junction ATP-dependent DNA helicase RuvA [K03550]
* ruvB (MARIT_2874): ATP-dependent DNA helicase, component of RuvABC resolvasome [K03551; EC 5.6.2.4]
* ruvC (MARIT_0658): Crossover junction endodeoxyribonuclease RuvC [K01159; EC 3.1.21.10]
* recG (MARIT_1633): ATP-dependent DNA helicase RecG [K03655; EC 5.6.2.4]
* dnaE (MARIT_2840): DNA polymerase III, alpha subunit [K02337; EC 2.7.7.7]
* dnaN (MARIT_1195): DNA polymerase III subunit beta [K02338; EC 2.7.7.7]
* MARIT_1530: DNA polymerase III subunit gamma/tau [K02343; EC 2.7.7.7]
* holA (MARIT_2246): DNA polymerase III, delta subunit [K02340; EC 2.7.7.7]
* holB (MARIT_0140): DNA polymerase III, delta' subunit [K02341; EC 2.7.7.7]
* dnaQ (MARIT_1450): DNA polymerase III, epsilon subunit [K02342; EC 2.7.7.7]
* dnaQ (MARIT_1120): DNA polymerase III, epsilon subunit [K02342; EC 2.7.7.7]
* priA (MARIT_1760): Primosome factor n' (replication factor Y) [K04066; EC 5.6.2.4]
